Protein biosynthesis > ribosome biogenesis > small ribosomal subunit (SSU) > SSU processome > pre-40S ribosomal subunit nuclear assembly > assembly factor (UTP7)
Punica granatum, MapMan bin assignment (PLAZA 5.0)

Identifier: 17.1.3.2.1.10
Parent bin: Protein biosynthesis > ribosome biogenesis > small ribosomal subunit (SSU) > SSU processome > pre-40S ribosomal subunit nuclear assembly

Genes assigned to this bin (1):
- PGR083G2464
